A KEGG organism pathway
Organism: Flavobacterium capsici (Prokaryotes > Bacteria > Bacteroidota > Flavobacterium)
Projected from a reference pathway through KEGG orthologs, so not all of it need apply to this organism.
Only part of this genome's gene assignments is listed here.

[Reaction sequence 1]
1) Pantothenate => D-4'-Phosphopantothenate. ATP + Pantothenate <=> ADP + D-4'-Phosphopantothenate (R03018, EC 2.7.1.33). Catalysed by type III pantothenate kinase: RN605_11790.
2) D-4'-Phosphopantothenate => (R)-4'-Phosphopantothenoyl-L-cysteine. CTP + D-4'-Phosphopantothenate + L-Cysteine <=> CMP + Diphosphate + (R)-4'-Phosphopantothenoyl-L-cysteine (R04231, EC 6.3.2.5). Catalysed by phosphopantothenoylcysteine decarboxylase / phosphopantothenate---cysteine ligase: coaBC (RN605_03135).
3) (R)-4'-Phosphopantothenoyl-L-cysteine => Pantetheine 4'-phosphate. (R)-4'-Phosphopantothenoyl-L-cysteine <=> Pantetheine 4'-phosphate + CO2 (R03269, EC 4.1.1.36). Catalysed by phosphopantothenoylcysteine decarboxylase / phosphopantothenate---cysteine ligase: coaBC.
4) Pantetheine 4'-phosphate <=> Dephospho-CoA. ATP + Pantetheine 4'-phosphate <=> Diphosphate + Dephospho-CoA (R03035, EC 2.7.7.3). Catalysed by pantetheine-phosphate adenylyltransferase: coaD (RN605_01705).
5) Dephospho-CoA => CoA. ATP + Dephospho-CoA <=> ADP + CoA (R00130, EC 2.7.1.24). Catalysed by dephospho-CoA kinase: coaE (RN605_03090).

[Reaction sequence 2 (genes listed for only part of it)]
1) L-Valine <=> 3-Methyl-2-oxobutanoic acid. L-Valine + 2-Oxoglutarate <=> 3-Methyl-2-oxobutanoic acid + L-Glutamate (R01214, EC 2.6.1.42). Catalysed by branched-chain amino acid aminotransferase: RN605_01535, RN605_06815, RN605_07185.
2) 3-Methyl-2-oxobutanoic acid => 2-Dehydropantoate. 5,10-Methylenetetrahydrofolate + 3-Methyl-2-oxobutanoic acid + H2O <=> Tetrahydrofolate + 2-Dehydropantoate (R01226, EC 2.1.2.11). Catalysed by 3-methyl-2-oxobutanoate hydroxymethyltransferase: panB (RN605_04585).
3) 2-Dehydropantoate <=> (R)-Pantoate. Reaction R02472.
4) New starting compound: L-Aspartate => beta-Alanine. L-Aspartate <=> beta-Alanine + CO2 (R00489, EC 4.1.1.11). Catalysed by aspartate 1-decarboxylase: RN605_10875.
5) (R)-Pantoate + beta-Alanine => Pantothenate. ATP + (R)-Pantoate + beta-Alanine <=> AMP + Diphosphate + Pantothenate (R02473, EC 6.3.2.1). Catalysed by pantoate--beta-alanine ligase: panC (RN605_10880).

[Further reactions]
- 3-Aminopropanal => beta-Alanine. 3-Aminopropanal + NAD+ + H2O <=> beta-Alanine + NADH + H+ (R00904, EC 1.2.1.3). Catalysed by aldehyde dehydrogenase (NAD+): RN605_04600, RN605_11775.
- Acyl-carrier protein => Pantetheine 4'-phosphate + Apo-[acyl-carrier protein]. Acyl-carrier protein + H2O <=> Pantetheine 4'-phosphate + Apo-[acyl-carrier protein] (R01623, EC 3.1.4.14). Catalysed by acyl carrier protein phosphodiesterase: RN605_00925.
- Pantetheine => Pantetheine 4'-phosphate. ATP + Pantetheine <=> ADP + Pantetheine 4'-phosphate (R02971, EC 2.7.1.33). Catalysed by type III pantothenate kinase: RN605_11790.
- N-((R)-Pantothenoyl)-L-cysteine => (R)-4'-Phosphopantothenoyl-L-cysteine. ATP + N-((R)-Pantothenoyl)-L-cysteine <=> ADP + (R)-4'-Phosphopantothenoyl-L-cysteine (R04391, EC 2.7.1.33). Catalysed by type III pantothenate kinase: RN605_11790.

The pathway described above: Pantothenate and CoA biosynthesis - Flavobacterium capsici
KEGG pathway fcj00770
Class: Metabolism > Metabolism of cofactors and vitamins

[Modules complete in this genome]
- Coenzyme A biosynthesis, pantothenate => CoA (M00120)
